Lelliottia_amnigena_S22_bc22_testmultiplegenomes (TheMEMOLab/SalmonMicrobialGenomeAtlas_SMGA): molybdenum cofactor biosynthesis
Organism: Lelliottia amnigena
6 reactions and 7 genes.
The model file names no subsystems; reactions are grouped by the subsystem or pathway that their identifiers have in BiGG, VMH, KEGG or MetaCyc, so a group may be only a fragment of its pathway.

reaction | equation | compartment | EC | gene rule | PMID
R_rxn16574: ATP molybdopterin adenylyltransferase | ATP + M02488 ⇌ Diphosphate + 5'-O-{[({[(5aR,8R,9aR)-2-amino-4-oxo-6-sulfanyl-7-sulfido-3,5,5a,8,9a,10-hexahydro-4H-pyrano[3,2-g]pteridin-8-yl]methoxy}phosphinato)oxy]phosphinato}adenosine | cytosol | 2.7.7.75 | Lelliottia_amnigena_S22_bc22__testmultiplegenomes.RAST.CDS.1686 | -
R_rxn16583: adenylyl molybdopterin molybdate molybdate transferase AMP forming | H+ + 5'-O-{[({[(5aR,8R,9aR)-2-amino-4-oxo-6-sulfanyl-7-sulfido-3,5,5a,8,9a,10-hexahydro-4H-pyrano[3,2-g]pteridin-8-yl]methoxy}phosphinato)oxy]phosphinato}adenosine + Molybdate → H2O + AMP + Mo-molybdopterin | cytosol | 2.10.1.1 | Lelliottia_amnigena_S22_bc22__testmultiplegenomes.RAST.CDS.934 | -
R_rxn21729: adenylyltransferase and sulfurtransferase MOCS3 | Diphosphate + Carboxyadenylated-MPT-synthases → ATP + cpd27484 | cytosol | 2.7.7.80 | Lelliottia_amnigena_S22_bc22__testmultiplegenomes.RAST.CDS.935 | -
R_rxn24830: thiocarboxylated molybdopterin synthase cyclic pyranopterin monophosphate sulfurtransferase | M02488 + 2 cpd27484 → H2O + 8-amino-2,12,12-trihydroxy-4,4a,5a,6,9,10,11,11a,12,12a-decahydro-[1,3,2]dioxaphosphinino[4',5':5,6]pyrano[3,2-g]pteridine 2-oxide + 2 Thiocarboxylated-MPT-synthases | cytosol | 2.8.1.12 | Lelliottia_amnigena_S22_bc22__testmultiplegenomes.RAST.CDS.984 | -
R_rxn45996 | H2O + (8S)-3',8-cyclo-7,8-dihydroguanosine 5'-triphosphate ⇌ Diphosphate + 8-amino-2,12,12-trihydroxy-4,4a,5a,6,9,10,11,11a,12,12a-decahydro-[1,3,2]dioxaphosphinino[4',5':5,6]pyrano[3,2-g]pteridine 2-oxide | cytosol | 4.6.1.17 | Lelliottia_amnigena_S22_bc22__testmultiplegenomes.RAST.CDS.986 | -
R_rxn45425 | S-Adenosyl-L-methionine + GTP + A(H2) ⇌ H+ + L-Methionine + 5'-Deoxyadenosine + an oxidized electron carrier + (8S)-3',8-cyclo-7,8-dihydroguanosine 5'-triphosphate | cytosol | 4.1.99.22 | Lelliottia_amnigena_S22_bc22__testmultiplegenomes.RAST.CDS.988 or Lelliottia_amnigena_S22_bc22__testmultiplegenomes.RAST.CDS.989 | -